A KEGG organism pathway
Organism: Paracoccidioides brasiliensis (Eukaryotes > Fungi > Ascomycetes > Eurotiomycetes)
Projected from a reference pathway through KEGG orthologs, so not all of it need apply to this organism.

Reactions
  2-Oxo-3-hydroxy-4-phosphobutanoate <=> O-Phospho-4-hydroxy-L-threonine. O-Phospho-4-hydroxy-L-threonine + 2-Oxoglutarate <=> 2-Oxo-3-hydroxy-4-phosphobutanoate + L-Glutamate (R05085, EC 2.6.1.52). Catalysed by phosphoserine aminotransferase: PADG_06213.
  Pyridoxine phosphate => Pyridoxal phosphate. Pyridoxine phosphate + Oxygen <=> Hydrogen peroxide + Pyridoxal phosphate (R00278, EC 1.4.3.5). Catalysed by pyridoxamine 5'-phosphate oxidase: PADG_05433, PADG_05462.
  D-Ribose 5-phosphate + D-Glyceraldehyde 3-phosphate + L-Glutamine => Pyridoxal phosphate. D-Ribose 5-phosphate + D-Glyceraldehyde 3-phosphate + L-Glutamine <=> Pyridoxal phosphate + L-Glutamate + 3 H2O + Orthophosphate (R10089, EC 4.3.3.6). Catalysed by pyridoxal 5'-phosphate synthase pdxS subunit: PADG_05822; pyridoxal 5'-phosphate synthase pdxT subunit: PADG_05198.
  O-Phospho-4-hydroxy-L-threonine => 4-Hydroxy-L-threonine. O-Phospho-4-hydroxy-L-threonine + H2O <=> 4-Hydroxy-L-threonine + Orthophosphate (R05086, EC 4.2.3.1). Catalysed by threonine synthase: PADG_02777.
  Pyridoxine <=> Pyridoxal. Pyridoxine + NADP+ <=> Pyridoxal + NADPH + H+ (R01708, EC 1.1.1.65). Catalysed by pyridoxine 4-dehydrogenase: PADG_01888.
  Pyridoxal => Pyridoxal phosphate. ATP + Pyridoxal <=> ADP + Pyridoxal phosphate (R00174, EC 2.7.1.35). Catalysed by pyridoxine kinase: PADG_07781.
  Pyridoxine <=> Pyridoxal. Pyridoxine + Oxygen <=> Pyridoxal + Hydrogen peroxide (R01711, EC 1.4.3.5). Catalysed by pyridoxamine 5'-phosphate oxidase: PADG_05433, PADG_05462.
  Pyridoxine => Pyridoxine phosphate. ATP + Pyridoxine <=> ADP + Pyridoxine phosphate (R01909, EC 2.7.1.35). Catalysed by pyridoxine kinase: PADG_07781.
  Pyridoxamine phosphate => Pyridoxal phosphate. Pyridoxamine phosphate + H2O + Oxygen <=> Pyridoxal phosphate + Ammonia + Hydrogen peroxide (R00277, EC 1.4.3.5). Catalysed by pyridoxamine 5'-phosphate oxidase: PADG_05433, PADG_05462.
  Pyridoxamine <=> Pyridoxal. Pyridoxamine + H2O + Oxygen <=> Pyridoxal + Ammonia + Hydrogen peroxide (R01710, EC 1.4.3.5). Catalysed by pyridoxamine 5'-phosphate oxidase: PADG_05433, PADG_05462.
  Pyridoxamine => Pyridoxamine phosphate. ATP + Pyridoxamine <=> ADP + Pyridoxamine phosphate (R02493, EC 2.7.1.35). Catalysed by pyridoxine kinase: PADG_07781.

The pathway described above: Vitamin B6 metabolism - Paracoccidioides brasiliensis
KEGG pathway pbn00750
Class: Metabolism > Metabolism of cofactors and vitamins

Modules complete in this genome
  Pyridoxal phosphate biosynthesis, R5P + glyceraldehyde-3P + glutamine => pyridoxal-P (M00916)
